Exchange and demand reactions in unclassified Selenomonas (metagenomic species pangenome msp_1822)
Subsystem of Gut microbiome atlas model msp_1822, a genome-scale metabolic model of unclassified Selenomonas (metagenomic species pangenome msp_1822). It holds 112 reactions.

Boundary reactions, boundary, both ways: Cl-; Cu2+; Mg; Ca2+; H2O; H2; Fe2+; fe3; L-Alanine; L-Arginine; L-Asparagine; L-Aspartate; L-Cysteine; L-Glutamate; L-Glutamine; L-Histidine; L-Isoleucine; L-Leucine; L-Lysine; L-Methionine; L-Phenylalanine; L-Threonine; L-Tryptophan; L-Tyrosine; L-Valine; Glycine; L-Proline; Mn2+; Co2+; Folate; H+; Zn2+; L-Serine.
Boundary reactions, boundary, closed by default: Sulfate; NH3; O2; H2S; Amylotriose; BIOT; Cytidine; Cytosine; D-Alanine; Deoxyguanosine; Deoxyuridine; GLUM; Glycerol; GSH; Guanine; Homocysteine; L-Inositol; Ornithine; PPi; 5'-Deoxyadenosine; Cys-Gly; Glycolaldehyde; Maltohexaose; Methanol; N-Acetyl-D-glucosamine; Putrescine; Sorbitol; Spermidine; Thiamin; Adenine; 4-Hydroxybenzoate; D-Glutamate; N-Acetyl-D-mannosamine; Siroheme; Menaquinone 7; 2-Demethylmenaquinone 8; Menaquinone 8; Ubiquinone-8; ABEE; Amylose; Melitose; H2O2; Sulfite.
Boundary reactions, boundary, leaves the system: Biomass; D-Lactate; Formate; L-Lactate; CO2; Acetate; Succinate; (S,S)-2,3-Butanediol; Acetoacetate; Fumarate; Isovaleric acid.
Boundary reactions, boundary, enters the system: Phosphate; D-Glucose; Adenosine; AMP; Deoxycytidine; D-Ribose; Heme; HYXN; Inosine; LACT; L-Arabinose; Maltose; Niacin; Pyridoxal; Riboflavin; Sucrose; Thymidine; Uracil; Uridine; PAN; D-Fructose; D-Mannose; beta D-Galactose; Starch; Melibiose.